Dafachronic acid biosynthesis in Ameiurus melas

Class: Steroid hormone biosynthesis. Proteins placed by automatic annotation (unreviewed entries).

Member: cholesterol 7-desaturase (EC 1.14.19.21). Genes: AMELA_G00204570 (A0A7J6A5A4)
  cholesterol + NADH + O2 + H(+) = 7-dehydrocholesterol + NAD(+) + 2 H2O [RHEA:51644]
  cholesterol + NADPH + O2 + H(+) = 7-dehydrocholesterol + NADP(+) + 2 H2O [RHEA:45024]
